Purine nucleoside salvage in Nonomuraea endophytica

Class: Purine metabolism. Proteins placed by automatic annotation (unreviewed entries).

Member: purine-nucleoside phosphorylase (EC 2.4.2.1). Genes: HNR40_006186 (A0A7W8EJH6)
  a purine D-ribonucleoside + phosphate = a purine nucleobase + alpha-D-ribose 1-phosphate [RHEA:19805]
Member: purine-nucleoside phosphorylase (EC 2.4.2.1). Genes: HNR40_000336 (A0A7W8EBY9)
  a purine 2'-deoxy-D-ribonucleoside + phosphate = a purine nucleobase + 2-deoxy-alpha-D-ribose 1-phosphate [RHEA:36431]
